Organism: Geotalea uraniireducens Rf4. Proteins placed by automatic annotation (unreviewed entries).

Sub-pathway: 5-phospho-alpha-D-ribose 1-diphosphate from D-ribose 5-phosphate (route I)
Step 1 of 1: ribose-phosphate diphosphokinase (EC 2.7.6.1). Genes: prs (Gura_3682, A5G7R7)
  D-ribose 5-phosphate + ATP = 5-phospho-alpha-D-ribose 1-diphosphate + AMP + H(+) [RHEA:15609]

Pathway: 5-phospho-alpha-D-ribose 1-diphosphate biosynthesis (metabolic intermediate biosynthesis) in Geotalea uraniireducens Rf4.
